Pyrimidine metabolism in Mycobacterium fallax DSM 44179
Subsystem of EMBL GEMs Mycobacterium fallax DSM 44179, a genome-scale metabolic model of Mycobacterium fallax DSM 44179. It holds 4 reactions and 2 genes.
The model file names no subsystems; reactions are grouped by the subsystem or pathway that their identifiers have in BiGG, VMH, KEGG or MetaCyc, so a group may be only a fragment of its pathway.

- DCMP + H+ + H2O ⇌ DUMP + Ammonium in the cytosol. DCMP deaminase (EC 3.5.4.12), no gene assigned.
- CTP + H+ + H2O → Ammonium + UTP in the cytosol. DCTP deaminase (EC 3.5.4.13), encoded by WP_085094584.1.
- H2O + UTP → H+ + Phosphate + UDP in the cytosol. Nucleoside-triphosphatase (UTP) (EC 3.6.1.5), encoded by WP_085100756.1.
- Cytosine + Alpha-D-Ribose 1-phosphate → Cytidine + Phosphate in the cytosol. Pyrimidine-nucleoside phosphorylase (cytosine) (EC 2.4.2.2), no gene assigned.

Genes: WP_085094584.1, WP_085100756.1